One subsystem of Path2Models BMID000000141273, a genome-scale metabolic model of Brucella microti (strain CCM 4915): 3 reactions and 1 gene.
The model assigns no subsystems; reactions are grouped by the KEGG pathway of their KEGG reaction, so a group may be only a fragment of its pathway. Arrows are two-way because the pipeline did not curate directions.

1. R08042, EC 1.-.-.-
   H2O + 2-hydroxylamino-4,6-dinitrotoluene + 2 NAD(+) <-> 2 H(+) + 2 NADH(2-) + 2,4,6-trinitrotoluene  (intracellular)
   Genes: BMI_II896

2. R08017, EC 1.-.-.-
   2 H(+) + 2 NADH(2-) + 2,4,6-trinitrotoluene <-> 4-hydroxylamino-2,6-dinitrotoluene + H2O + 2 NAD(+)  (intracellular)
   Genes: BMI_II896

3. R08014, EC 1.-.-.-, 1.7.1.-
   2 H(+) + 2,4,6-trinitrotoluene + 2 NADPH <-> 4-hydroxylamino-2,6-dinitrotoluene + H2O + 2 NADP(+)  (intracellular)
   Genes: BMI_II896

Subsystem: Nitrotoluene degradation